One subsystem of KBase model GCF_000013445.1, a genome-scale metabolic model of Methanospirillum hungatei JF-1: 10 reactions and 2 genes.
The model file names no subsystems; reactions are grouped by the subsystem or pathway that their identifiers have in BiGG, VMH, KEGG or MetaCyc, so a group may be only a fragment of its pathway.

- L-Glutamine + Chorismate <-> L-Glutamate + ADC in the cytosol. chorismate:L-glutamine aminotransferase (EC 2.6.1.85), encoded by MHUN_RS09325.
- ATP + L-Glutamate + Dihydropteroate -> ADP + Phosphate + H+ + Dihydrofolate in the cytosol. 7,8-dihydropteroate:L-glutamate ligase (ADP-forming) (EC 6.3.2.12, 6.3.2.17), no gene assigned.
- ADC -> Pyruvate + H+ + ABEE in the cytosol. 4-amino-4-deoxychorismate pyruvate-lyase (EC 4.1.3.38), no gene assigned.
- ABEE + 6-hydroxymethyl dihydropterin -> H2O + Dihydropteroate in the cytosol. 2-amino-4-hydroxy-6-hydroxymethyl-7,8-dihydropteridine:4-aminobenzoate 2-amino-4-hydroxydihydropteridine-6-methenyltransferase (EC 2.5.1.15), no gene assigned.
- H2O + GTP -> Formamidopyrimidine nucleoside triphosphate in the cytosol. GTP 8,9-hydrolase (EC 3.5.4.16), encoded by mptA [MHUN_RS12135].
- H2O + Formamidopyrimidine nucleoside triphosphate <-> Formate + H+ + 2,5-Diaminopyrimidine nucleoside triphosphate in the cytosol. formamidopyrimidine nucleoside triphosphate amidohydrolase (EC 3.5.4.16), encoded by mptA [MHUN_RS12135].
- 2,5-Diaminopyrimidine nucleoside triphosphate <-> 2,5-Diamino-6-(5'-triphosphoryl-3',4'-trihydroxy-2'-oxopentyl)- amino-4-oxopyrimidine in the cytosol. 2,5-Diaminopyrimidine nucleoside triphosphate mutase (EC 3.5.4.16), encoded by mptA [MHUN_RS12135].
- 2,5-Diamino-6-(5'-triphosphoryl-3',4'-trihydroxy-2'-oxopentyl)- amino-4-oxopyrimidine -> H2O + 7,8-Dihydroneopterin 3'-triphosphate in the cytosol. 2-Amino-4-hydroxy-6-(erythro-1,2,3-trihydroxypropyl) dihydropteridine triphosphate hydrolase (EC 3.5.4.16), encoded by mptA [MHUN_RS12135].
- 3 H2O + 7,8-Dihydroneopterin 3'-triphosphate -> 3 Phosphate + 3 H+ + Dihydroneopterin in the cytosol. 2-Amino-4-hydroxy-6-(erythro-1,2,3-trihydroxypropyl) dihydropteridine triphosphate phosphohydrolase (alkaline optimum) (EC 3.1.3.1), no gene assigned.
- Dihydroneopterin -> Glycolaldehyde + 6-hydroxymethyl dihydropterin in the cytosol. 2-amino-4-hydroxy-6-(D-erythro-1,2,3-trihydroxypropyl)-7,8-dihydropteridine glycolaldehyde-lyase (EC 4.1.2.25), no gene assigned.

Genes: mptA, MHUN_RS09325

Subsystem: Folate biosynthesis